Photosynthesis > photophosphorylation > cytochrome b6/f complex > assembly > CCS cytochrome f/c6 maturation system (system II) > assembly factor (Ccs1/CcsB)
Oryza brachyantha, MapMan bin assignment (PLAZA 5.0)

Identifier: 1.1.2.9.2.2
Parent bin: Photosynthesis > photophosphorylation > cytochrome b6/f complex > assembly > CCS cytochrome f/c6 maturation system (system II)

Genes assigned to this bin (1):
- OB03G42560
